# Inflammatory mediator regulation of TRP channels - Trachypithecus francoisi (Francois's langur)
KEGG pathway tfn04750
Organism: Trachypithecus francoisi (Francois's langur) (Eukaryotes > Animals > Mammals > Primates)
Derived from the reference map by orthology, which does not show that the pathway is active here.
Class: Organismal Systems > Sensory system

The TRP channels that exhibit a unique response to temperature have been given the name thermo-TRPs. Among all thermo- TRP channels, TRPV1-4, TRPM8, and TRPA1 are expressed in subsets of nociceptive dorsal root ganglion (DRG) neuron cell bodies including their peripheral and central projections. These channels can be modulated indirectly by inflammatory mediators such as PGE2, bradykinin, ATP, NGF, and proinflammatory cytokines that are generated during tissue injury. While the noxious heat receptor TRPV1 is sensitized (that is, their excitability can be increased) by post-translational modifications upon activation of G-protein coupled receptors (GPCRs) or tyrosine kinase receptors, the receptors for inflammatory mediators, the same action appears to mainly desensitize TRPM8, the main somatic innocuous cold sensor. This aforementioned sensitization could allow the receptor to become active at body temperature, so it not only contributes toward thermal hypersensitivity but also is possibly a substrate for ongoing persistent pain.

Interactions and regulation (reference wiring, genes placed by orthology):
* Prostaglandin E2 activates PTGER2/PTGER4.
* PTGER2/PTGER4 activates 117068997 [GNAS]/117069000 [GNAS].
* 117068997 [GNAS]/117069000 [GNAS] activates ADCY1 group (ADCY1, ADCY2, ADCY3, ADCY4, ADCY5, ADCY6, ADCY7, ADCY8, ADCY9).
* ADCY1 group activates 3',5'-Cyclic AMP.
* 3',5'-Cyclic AMP activates PRKACA/PRKACB/PRKACG.
* PRKACA/PRKACB/PRKACG activates TRPV1 by phosphorylation.
* PRKACA/PRKACB/PRKACG indirectly activates TRPV4.
* PRKACA/PRKACB/PRKACG indirectly inhibits TRPM8.
* Serotonin activates HTR2A/HTR2C/HTR2B.
* HTR2A/HTR2C/HTR2B activates GNAQ.
* GNAQ activates PLA2G4F group (PLA2G4F, PLA2G4B, PLA2G4E, PLA2G4D, PLA2G4A, PLA2G4C, PLA2G6, 117071115 [PLA2G4]) and PLCB4 group (PLCB4, PLCB1, PLCB2, PLCB3).
* PLA2G4F group activates Arachidonate.
* PLCB4 group activates D-myo-Inositol 1,4,5-trisphosphate and Diacylglycerol.
* D-myo-Inositol 1,4,5-trisphosphate activates ITPR1/ITPR2/ITPR3.
* Diacylglycerol activates PRKCE.
* PRKCE activates PPP1CB group (PPP1CB, PPP1CA, PPP1CC, 117095609 [PPP1C]) and TRPV1.
* PRKCE activates TRPA1 by phosphorylation.
* PPP1CB group inhibits TRPM8 by dephosphorylation.
* KNG1 activates 117071446 [BDKRB2].
* 117071446 [BDKRB2] activates GNAQ.
* PLA2G4F group activates Arachidonate/(5Z,7E,9E,14Z,17Z)-Icosapentaenoate and Lysophospholipid.
* Arachidonate/(5Z,7E,9E,14Z,17Z)-Icosapentaenoate inhibits TRPM8.
* Lysophospholipid activates TRPM8.
* 5,6-EET/8,9-EET activates TRPV4.
* F2RL1 activates GNAQ.
* Diacylglycerol activates PRKCA group (PRKCA, PRKCB, PRKCG, PRKCD, PRKCE, PRKCH, PRKCQ).
* PRKCA group activates TRPV4 by phosphorylation.
* Histamine activates HRH1.
* HRH1 activates GNAQ.
* ATP activates P2RY2.
* P2RY2 activates GNAQ.
* Calcium cation activates PRKCE and TRPA1.
* 12(S)-HPETE activates TRPV1.
* H+ activates TRPV1 and ASIC1 group (ASIC1, ASIC3, ASIC4, ASIC5, 117067530 [ASIC2]).
* Calcium cation activates TRPV1 and CALM2 group (CALM2, CALML4, CALM1, CALML3, CALML5, CALM3, CALML6, 117069878 [CALM], 117070827 [CALM], 117079553 [CALM], 117095064 [CALM]).
* CALM2 group activates CAMK2A group (CAMK2A, CAMK2B, CAMK2G, CAMK2D).
* CAMK2A group activates TRPV1 by phosphorylation.
* Capsaicin activates TRPV1.
* 12(S)-HPETE/15(S)-HPETE/5(S)-HETE activates TRPV1.
* Phorbol activates TRPV4.
* IL1B activates IL1R1/IL1RAP.
* IL1R1/IL1RAP indirectly activates MAP2K3/MAP2K6.
* MAP2K3/MAP2K6 activates MAPK13 group (MAPK13, MAPK14, MAPK12, MAPK11, MAPK9, MAPK8, MAPK10).
* MAPK13 group indirectly activates TRPV1.
* Resiniferatoxin activates TRPV1.
* N-Arachidonyldopamine activates TRPV1.
* Anandamide activates TRPV1.
* Ethanol activates TRPV1.
* IGF1 activates TRPV2.
* (-)-Menthol activates TRPM8.
* Icilin activates TRPM8.
* 1,8-Cineole activates TRPM8.
* Cinnamaldehyde activates TRPA1.
* Allyl isothiocyanate activates TRPA1.
* Allicin activates TRPA1.
* NGF activates NTRK1.
* NTRK1 activates PLCG1/PLCG2 and PIK3CA group (PIK3CA, PIK3CB, PIK3CD, PIK3R1, PIK3R2, PIK3R3).
* PIK3CA group activates PRKCD.
* PRKCD activates SRC.
* SRC activates TRPV1 by phosphorylation.
* TRPV1 indirectly activates TRPV1.
* PLCG1/PLCG2 activates Diacylglycerol and D-myo-Inositol 1,4,5-trisphosphate.
* PRKCE activates TRPV1 by phosphorylation.
* (+)-Camphor/(-)-Camphor activates TRPV3.
* 2-Aminoethyl diphenylborinate activates TRPV3.
* Icilin activates TRPA1.

Genes:
* ALOX12 (117067814): arachidonate 12-lipoxygenase, 12S-type isoform X1 [K00458; EC 1.13.11.31]
* 117067819: arachidonate 12-lipoxygenase, epidermal-type-like [K00458; EC 1.13.11.31]
* PIK3CA (117083761): phosphatidylinositol 4,5-bisphosphate 3-kinase catalytic subunit alpha isoform isoform X1 [K00922; EC 2.7.1.153]
* PIK3CB (117084122): phosphatidylinositol 4,5-bisphosphate 3-kinase catalytic subunit beta isoform [K00922; EC 2.7.1.153]
* PIK3CD (117093348): phosphatidylinositol 4,5-bisphosphate 3-kinase catalytic subunit delta isoform isoform X1 [K00922; EC 2.7.1.153]
* PLCG1 (117068778): 1-phosphatidylinositol 4,5-bisphosphate phosphodiesterase gamma-1 isoform X1 [K01116; EC 3.1.4.11]
* CALM2 (117062348): calmodulin-2 [K02183]
* 117069878: calmodulin-1-like [K02183]
* CALML4 (117070455): LOW QUALITY PROTEIN: calmodulin-like protein 4 [K02183]
* 117070827: calmodulin-1 [K02183]
* CALM1 (117071553): calmodulin-1 [K02183]
* 117079553: calmodulin-1-like [K02183]
* CALML3 (117082197): calmodulin-like protein 3 [K02183]
* CALML5 (117082198): calmodulin-like protein 5 [K02183]
* CALM3 (117091446): calmodulin-3 [K02183]
* CALML6 (117093967): calmodulin-like protein 6 isoform X1 [K02183]
* 117095064: calmodulin-1-like [K02183]
* NGF (117075427): beta-nerve growth factor [K02582]
* PIK3R1 (117065206): phosphatidylinositol 3-kinase regulatory subunit alpha isoform X1 [K02649]
* PIK3R2 (117075022): phosphatidylinositol 3-kinase regulatory subunit beta [K02649]
* PIK3R3 (117092662): phosphatidylinositol 3-kinase regulatory subunit gamma isoform X1 [K02649]
* PRKCA (117067396): protein kinase C alpha type isoform X1 [K02677; EC 2.7.11.13]
* NTRK1 (117076785): high affinity nerve growth factor receptor [K03176; EC 2.7.10.1]
* KNG1 (117084346): kininogen-1 [K03898]
* 117071446: bradykinin receptor B2 [K03916]
* HRH1 (117083254): histamine H1 receptor [K04149]
* HTR2A (117063272): 5-hydroxytryptamine receptor 2A [K04157]
* HTR2C (117077879): LOW QUALITY PROTEIN: 5-hydroxytryptamine receptor 2C [K04157]
* HTR2B (117094393): 5-hydroxytryptamine receptor 2B [K04157]
* F2RL1 (117065285): coagulation factor II (thrombin) receptor-like 1 [K04234]
* PTGER2 (117069645): prostaglandin E2 receptor EP2 subtype [K04259]
* PTGER4 (117065052): prostaglandin E2 receptor EP4 subtype [K04261]
* P2RY2 (117081785): P2Y purinoceptor 2 [K04269]
* PRKACA (117074523): cAMP-dependent protein kinase catalytic subunit alpha isoform X1 [K04345; EC 2.7.11.11]
* PRKACB (117092158): cAMP-dependent protein kinase catalytic subunit beta isoform X1 [K04345; EC 2.7.11.11]
* PRKACG (117098498): cAMP-dependent protein kinase catalytic subunit gamma [K04345; EC 2.7.11.11]
* IL1R1 (117062283): interleukin-1 receptor type 1 isoform X1 [K04386]
* MAP2K3 (117089741): dual specificity mitogen-activated protein kinase kinase 3 isoform X1 [K04432; EC 2.7.12.2]
* MAP2K6 (117066601): dual specificity mitogen-activated protein kinase kinase 6 isoform X1 [K04433; EC 2.7.12.2]
* MAPK9 (117065429): mitogen-activated protein kinase 9 isoform X1 [K04440; EC 2.7.11.24]
* MAPK8 (117082864): mitogen-activated protein kinase 8 isoform X1 [K04440; EC 2.7.11.24]
* MAPK10 (117085362): mitogen-activated protein kinase 10 isoform X1 [K04440; EC 2.7.11.24]
* MAPK13 (117087120): mitogen-activated protein kinase 13 isoform X1 [K04441; EC 2.7.11.24]
* MAPK14 (117087121): mitogen-activated protein kinase 14 isoform X1 [K04441; EC 2.7.11.24]
* MAPK12 (117096273): mitogen-activated protein kinase 12 isoform X1 [K04441; EC 2.7.11.24]
* MAPK11 (117096276): mitogen-activated protein kinase 11 [K04441; EC 2.7.11.24]
* CAMK2A (117065600): calcium/calmodulin-dependent protein kinase type II subunit alpha isoform X1 [K04515; EC 2.7.11.17]
* CAMK2B (117073301): calcium/calmodulin-dependent protein kinase type II subunit beta isoform X1 [K04515; EC 2.7.11.17]
* CAMK2G (117081990): calcium/calmodulin-dependent protein kinase type II subunit gamma isoform X1 [K04515; EC 2.7.11.17]
* CAMK2D (117085812): calcium/calmodulin-dependent protein kinase type II subunit delta isoform X1 [K04515; EC 2.7.11.17]
* IL1B (117062188): interleukin-1 beta [K04519]
* 117068997: neuroendocrine secretory protein 55 [K04632]
* 117069000: guanine nucleotide-binding protein G(s) subunit alpha isoform X1 [K04632]
* GNAQ (117098435): guanine nucleotide-binding protein G(q) subunit alpha isoform X1 [K04634]
* IL1RAP (117084381): interleukin-1 receptor accessory protein isoform X1 [K04723]
* 117067530: acid-sensing ion channel 2 [K04828]
* ASIC1 (117090144): acid-sensing ion channel 1 [K04829]
* ASIC3 (117072837): acid-sensing ion channel 3 [K04830]
* ASIC4 (117094477): acid-sensing ion channel 4 [K04831]
* ASIC5 (117086069): acid-sensing ion channel 5 [K04832]
* ITPR1 (117083173): inositol 1,4,5-trisphosphate receptor type 1 isoform X1 [K04958]
* ITPR2 (117090367): inositol 1,4,5-trisphosphate receptor type 2 isoform X1 [K04959]
* ITPR3 (117087057): inositol 1,4,5-trisphosphate receptor type 3 [K04960]
* TRPV2 (117066410): transient receptor potential cation channel subfamily V member 2 [K04971]
* TRPV3 (117067915): transient receptor potential cation channel subfamily V member 3 [K04972]
* TRPV4 (117089428): transient receptor potential cation channel subfamily V member 4 [K04973]
* TRPM8 (117094357): transient receptor potential cation channel subfamily M member 8 [K04983]
* TRPA1 (117078803): transient receptor potential cation channel subfamily A member 1 [K04984]
* TRPV1 (117067914): transient receptor potential cation channel subfamily V member 1 [K05222]
* IGF1 (117089531): insulin-like growth factor I isoform X1 [K05459]
* SRC (117068749): proto-oncogene tyrosine-protein kinase Src [K05704; EC 2.7.10.2]
* PLCB4 (117068469): 1-phosphatidylinositol 4,5-bisphosphate phosphodiesterase beta-4 isoform X1 [K05858; EC 3.1.4.11]
* PLCB1 (117068471): 1-phosphatidylinositol 4,5-bisphosphate phosphodiesterase beta-1 isoform X1 [K05858; EC 3.1.4.11]
* PLCB2 (117070870): 1-phosphatidylinositol 4,5-bisphosphate phosphodiesterase beta-2 isoform X1 [K05858; EC 3.1.4.11]
* PLCB3 (117080608): 1-phosphatidylinositol 4,5-bisphosphate phosphodiesterase beta-3 [K05858; EC 3.1.4.11]
* PLCG2 (117088112): 1-phosphatidylinositol 4,5-bisphosphate phosphodiesterase gamma-2 [K05859; EC 3.1.4.11]
* PRKCD (117082999): protein kinase C delta type isoform X1 [K06068; EC 2.7.11.13]
* PPP1CB (117062530): serine/threonine-protein phosphatase PP1-beta catalytic subunit [K06269; EC 3.1.3.16]
* PPP1CA (117080254): serine/threonine-protein phosphatase PP1-alpha catalytic subunit [K06269; EC 3.1.3.16]
* PPP1CC (117089406): serine/threonine-protein phosphatase PP1-gamma catalytic subunit [K06269; EC 3.1.3.16]
* 117095609: serine/threonine-protein phosphatase PP1-gamma catalytic subunit [K06269; EC 3.1.3.16]
* 117069747: cytochrome P450 2C3-like [K07413; EC 1.14.14.1]
* 117069809: LOW QUALITY PROTEIN: cytochrome P450 2C3-like [K07413; EC 1.14.14.1]
* 117091994: cytochrome P450 2J2 [K07418; EC 1.14.14.1, 1.14.14.73, 1.14.14.74, 1.14.14.75]
* ADCY1 (117073333): adenylate cyclase type 1 isoform X1 [K08041; EC 4.6.1.1]
* ADCY2 (117064735): adenylate cyclase type 2 isoform X1 [K08042; EC 4.6.1.1]
* ADCY3 (117062665): adenylate cyclase type 3 isoform X1 [K08043; EC 4.6.1.1]
* ADCY4 (117069900): adenylate cyclase type 4 isoform X1 [K08044; EC 4.6.1.1]
* ADCY5 (117083400): adenylate cyclase type 5 [K08045; EC 4.6.1.1]
* ADCY6 (117090196): adenylate cyclase type 6 [K08046; EC 4.6.1.1]
* ADCY7 (117087765): adenylate cyclase type 7 isoform X1 [K08047; EC 4.6.1.1]
* ADCY8 (117079299): LOW QUALITY PROTEIN: adenylate cyclase type 8 [K08048; EC 4.6.1.1]
* ADCY9 (117097725): adenylate cyclase type 9 isoform X1 [K08049; EC 4.6.1.1]
* PLA2G4F (117070813): cytosolic phospholipase A2 zeta [K16342; EC 3.1.1.4]
* PLA2G4B (117070841): cytosolic phospholipase A2 beta isoform X1 [K16342; EC 3.1.1.4]
* PLA2G4E (117070845): cytosolic phospholipase A2 epsilon [K16342; EC 3.1.1.4]
* 117071115: cytosolic phospholipase A2 zeta-like [K16342; EC 3.1.1.4]
* PLA2G4D (117071121): cytosolic phospholipase A2 delta [K16342; EC 3.1.1.4]
* PLA2G4A (117074917): cytosolic phospholipase A2 isoform X1 [K16342; EC 3.1.1.4]
* PLA2G4C (117091486): cytosolic phospholipase A2 gamma isoform X1 [K16342; EC 3.1.1.4]
* PLA2G6 (117070299): 85/88 kDa calcium-independent phospholipase A2 isoform X1 [K16343; EC 3.1.1.4]
* PRKCE (117062364): protein kinase C epsilon type isoform X1 [K18050; EC 2.7.11.13]
* PRKCH (117069511): protein kinase C eta type isoform X1 [K18051; EC 2.7.11.13]
* PRKCQ (117082866): protein kinase C theta type isoform X1 [K18052; EC 2.7.11.13]
* PRKCB (117087485): protein kinase C beta type isoform X1 [K19662; EC 2.7.11.13]
* PRKCG (117091710): protein kinase C gamma type isoform X1 [K19663; EC 2.7.11.13]
